A KEGG organism pathway
Organism: Anoxybacillus ayderensis (Prokaryotes > Bacteria > Bacilli > Anoxybacillus)
The steps and any description are KEGG's general ones. This genome's genes are matched to them by orthology.
Only part of this genome's gene assignments is listed here.

Reactions
Chloroacetaldehyde => Chloroacetic acid. Chloroacetaldehyde + NAD+ + H2O <=> Chloroacetic acid + NADH + H+ (R05286, EC 1.2.1.3). Catalysed by aldehyde dehydrogenase (NAD+): B379_05235.
trans-3-Chloro-2-propene-1-ol => trans-3-Chloroallyl aldehyde. trans-3-Chloro-2-propene-1-ol + NAD+ <=> trans-3-Chloroallyl aldehyde + NADH + H+ (R05233, EC 1.1.1.1). Catalysed by acetaldehyde dehydrogenase / alcohol dehydrogenase: B379_07165; alcohol dehydrogenase, propanol-preferring: B379_04770.
trans-3-Chloroallyl aldehyde => trans-3-Chloroacrylic acid. trans-3-Chloroallyl aldehyde + H2O <=> trans-3-Chloroacrylic acid + 2 H+ (R05237, EC 1.2.1.3). Catalysed by aldehyde dehydrogenase (NAD+): B379_05235.
cis-3-Chloro-2-propene-1-ol => cis-3-Chloroallyl aldehyde. cis-3-Chloro-2-propene-1-ol + NAD+ <=> cis-3-Chloroallyl aldehyde + NADH + H+ (R05234, EC 1.1.1.1). Catalysed by acetaldehyde dehydrogenase / alcohol dehydrogenase: B379_07165; alcohol dehydrogenase, propanol-preferring: B379_04770.
cis-3-Chloroallyl aldehyde => cis-3-Chloroacrylic acid. cis-3-Chloroallyl aldehyde + H2O <=> cis-3-Chloroacrylic acid + 2 H+ (R05238, EC 1.2.1.3). Catalysed by aldehyde dehydrogenase (NAD+): B379_05235.

The pathway described above: Chloroalkane and chloroalkene degradation - Anoxybacillus ayderensis
KEGG pathway aayd00625
Class: Metabolism > Xenobiotics biodegradation and metabolism
